Clusters of the STRING functional association network
Organism: Cucumis sativus

Mixed, incl. ABC-transporter N-terminal, and Sugar transport protein STP/Polyol transporter PLT, plant: Csa_7G387150, Csa_6G424540, Csa_4G470690, Csa_3G774710, Csa_1G190180
Mixed, incl. CDCA7/CDA7L, and Calcineurin B-like: Csa_7G284940, Csa_6G491640, Csa_3G239870, Csa_3G589590, Csa_2G237160
Mixed, incl. Tetrapeptide transporter, OPT1/isp4, and Siderophore-dependent iron import into cell: Csa_7G029410, Csa_7G162550, Csa_7G363050, Csa_5G148560, Csa_5G148610, Csa_6G506530, Csa_5G148550, Csa_4G153810, Csa_2G377985, Csa_2G377980, Csa_1G063580, Csa_1G180750
Siderophore-dependent iron import into cell, and Tetrapeptide transporter, OPT1/isp4: Csa_5G148560, Csa_5G148550, Csa_4G153810, Csa_2G377985, Csa_1G063580, Csa_1G180750
Tetrapeptide transporter, OPT1/isp4, and RING/Ubox like zinc-binding domain: Csa_7G029410, Csa_7G162550, Csa_7G363050, Csa_5G148610, Csa_6G506530
Mostly uncharacterized, incl. Hydrophobic seed protein domain, and Ammonia transport: Csa_7G039260, Csa_7G047970, Csa_7G009730, Csa_7G014530, Csa_7G395800, Csa_7G398090, Csa_7G281400, Csa_6G118330, Csa_6G194150, Csa_6G109650, Csa_6G381850, Csa_6G150530, Csa_6G425840, Csa_5G011650, Csa_6G538630, Csa_5G171700, Csa_5G157380, Csa_5G140480, Csa_5G218780, Csa_5G161900, Csa_5G319910, Csa_5G615830, Csa_5G623650, Csa_4G000030, Csa_4G622870, Csa_3G027190, Csa_4G618490, Csa_3G047780, Csa_3G120410, Csa_3G730930, Csa_3G822300, Csa_3G848170, Csa_2G024440, Csa_2G258100, Csa_2G358860, Csa_2G359890, Csa_2G247040, Csa_2G357860, Csa_2G163170, Csa_1G066570, Csa_1G007850, Csa_1G008520, Csa_1G172630, Csa_1G212830
Mostly uncharacterized, incl. Hydrophobic seed protein domain, and Splicing factor, RBM39-like: Csa_7G039260, Csa_7G047970, Csa_7G009730, Csa_7G014530, Csa_7G398090, Csa_7G281400, Csa_6G118330, Csa_6G194150, Csa_6G109650, Csa_6G150530, Csa_6G425840, Csa_5G171700, Csa_5G140480, Csa_5G161900, Csa_5G319910, Csa_5G623650, Csa_4G000030, Csa_4G622870, Csa_3G027190, Csa_3G047780, Csa_3G120410, Csa_3G822300, Csa_2G024440, Csa_2G258100, Csa_2G247040, Csa_1G066570, Csa_1G008520, Csa_1G172630
Mostly uncharacterized, incl. Hydrophobic seed protein domain, and Protein DEK: Csa_7G039260, Csa_7G047970, Csa_7G009730, Csa_7G398090, Csa_7G281400, Csa_6G118330, Csa_6G194150, Csa_6G109650, Csa_6G150530, Csa_6G425840, Csa_5G161900, Csa_5G623650, Csa_4G000030, Csa_4G622870, Csa_3G027190, Csa_3G047780, Csa_3G120410, Csa_3G822300, Csa_2G024440, Csa_2G258100, Csa_2G247040, Csa_1G172630
Mostly uncharacterized, incl. Hydrophobic seed protein domain, and Protein DEK: Csa_7G039260, Csa_7G047970, Csa_7G009730, Csa_7G398090, Csa_6G118330, Csa_6G194150, Csa_6G150530, Csa_5G161900, Csa_5G623650, Csa_4G000030, Csa_3G027190, Csa_3G047780, Csa_3G120410, Csa_3G822300, Csa_2G024440, Csa_2G258100, Csa_1G172630
Mostly uncharacterized, incl. Protein DEK, and Protein of unknown function DUF1005: Csa_7G039260, Csa_7G047970, Csa_7G009730, Csa_6G118330, Csa_6G150530, Csa_5G161900, Csa_4G000030, Csa_3G047780, Csa_3G120410, Csa_2G024440, Csa_2G258100, Csa_1G172630
Mixed, incl. Arabinogalactan peptide, and Glucomannan 4-beta-mannosyltransferase activity: Csa_7G039260, Csa_7G047970, Csa_7G009730, Csa_6G150530, Csa_5G161900, Csa_3G120410
Mostly uncharacterized, incl. Ammonia transport, and EF hand: Csa_7G395800, Csa_6G381850, Csa_5G011650, Csa_6G538630, Csa_5G157380, Csa_5G218780, Csa_5G615830, Csa_4G618490, Csa_3G730930, Csa_3G848170, Csa_2G358860, Csa_2G359890, Csa_2G357860, Csa_2G163170, Csa_1G007850, Csa_1G212830
Mixed, incl. EF hand, and MOSC domain: Csa_7G395800, Csa_5G011650, Csa_6G538630, Csa_5G615830, Csa_4G618490, Csa_2G358860, Csa_2G359890, Csa_2G357860, Csa_1G007850, Csa_1G212830
Mixed, incl. EF hand, and MOSC domain: Csa_7G395800, Csa_5G011650, Csa_6G538630, Csa_4G618490, Csa_2G357860
Ammonia transport, and aromatic-amino-acid:2-oxoglutarate aminotransferase activity: Csa_6G381850, Csa_5G157380, Csa_5G218780, Csa_3G730930, Csa_2G163170
Mixed, incl. H4 histone acetyltransferase complex, and HCO3- transporter family: Csa_7G051440, Csa_7G337070, Csa_6G453790, Csa_5G291680, Csa_5G157360, Csa_5G150440, Csa_5G606640, Csa_5G605130, Csa_4G267440, Csa_4G443130, Csa_3G006660, Csa_3G536670, Csa_3G665600, Csa_3G357080, Csa_3G622450, Csa_3G828980, Csa_3G893360, Csa_1G046110, Csa_1G072480, Csa_1G665390
Proton-transporting ATP synthase complex, catalytic core F(1): Csa_7G447900, Csa_6G016970, Csa_7G380140, Csa_6G295960, Csa_6G513760, AtpB, Csa_5G321490, Csa_3G119340, Csa_3G077620, Csa_2G381850
H4 histone acetyltransferase complex, and Glycosyl transferase family 41: Csa_7G051440, Csa_7G337070, Csa_6G453790, Csa_5G291680, Csa_5G150440, Csa_5G606640, Csa_4G443130, Csa_3G006660, Csa_3G622450, Csa_1G072480, Csa_1G665390
Glycosyl transferase family 41, and Regulation of chromosome condensation: Csa_7G051440, Csa_6G453790, Csa_5G150440, Csa_3G006660, Csa_1G665390
ATP synthase, and ATPase, OSCP/delta subunit, conserved site: Csa_6G016970, Csa_6G513760, AtpB, Csa_3G077620, Csa_2G381850
Mixed, incl. HCO3- transporter family, and Phosphate permease: Csa_5G157360, Csa_4G267440, Csa_3G536670, Csa_3G665600, Csa_3G357080, Csa_3G828980, Csa_3G893360, Csa_1G046110
Mixed, incl. Aquaporin-like, and Macromolecule depalmitoylation: Csa_6G042330, KATNA1, Csa_6G067980, PIP2-6, Csa_6G405320, Csa_6G511810, Csa_6G401410, Csa_6G523400, Csa_5G162580, Csa_6G501950, Csa_5G168860, Csa_5G146200, PIP1-3, Csa_5G517860, PIP1-1, Csa_5G580650, Csa_5G146190, Csa_5G457750, Csa_5G505790, rbcS, Csa_5G642170, Csa_5G647310, Csa_5G613470, Csa_4G022850, Csa_4G004780, Csa_4G192210, Csa_4G011780, Csa_4G410820, Csa_3G556210, Csa_3G345890, Csa_3G149960, Csa_3G743400, Csa_3G592170, Csa_3G739030, Csa_2G008680, Csa_3G816140, Csa_3G826650, Csa_3G895630, Csa_2G049860, Csa_2G375190, Csa_2G380030, Csa_1G004220, Csa_2G356610, Csa_1G002830, Csa_2G374630, Csa_1G072490, VP, Csa_1G043290, Csa_1G305760, Csa_1G066560, Csa_1G039220, Csa_1G267270, Csa_1G595800, Csa_3G826640, PIP2-1, PIP2-5, PIP2-4
Aquaporin-like, and Microtubule severing: Csa_6G042330, KATNA1, Csa_6G067980, PIP2-6, Csa_6G405320, Csa_6G523400, Csa_5G162580, Csa_6G501950, Csa_5G168860, Csa_5G146200, PIP1-3, PIP1-1, Csa_5G580650, Csa_5G146190, Csa_5G457750, Csa_5G505790, rbcS, Csa_5G647310, Csa_5G613470, Csa_4G022850, Csa_4G192210, Csa_3G345890, Csa_3G149960, Csa_3G743400, Csa_3G739030, Csa_2G008680, Csa_3G816140, Csa_3G826650, Csa_3G895630, Csa_2G049860, Csa_2G375190, Csa_1G004220, Csa_2G356610, Csa_2G374630, Csa_1G072490, VP, Csa_1G043290, Csa_1G066560, Csa_3G826640, PIP2-1, PIP2-5, PIP2-4
Aquaporin-like, and Microtubule severing: Csa_6G042330, KATNA1, Csa_6G067980, PIP2-6, Csa_6G405320, Csa_6G523400, Csa_5G162580, Csa_6G501950, Csa_5G168860, Csa_5G146200, PIP1-3, PIP1-1, Csa_5G580650, Csa_5G146190, Csa_5G457750, Csa_5G505790, rbcS, Csa_5G647310, Csa_5G613470, Csa_4G022850, Csa_4G192210, Csa_3G345890, Csa_3G149960, Csa_3G739030, Csa_2G008680, Csa_3G816140, Csa_3G826650, Csa_2G049860, Csa_1G004220, Csa_1G072490, VP, Csa_1G043290, Csa_1G066560, Csa_3G826640, PIP2-1, PIP2-5, PIP2-4
Aquaporin-like, and Microtubule severing: Csa_6G042330, KATNA1, Csa_6G523400, Csa_5G162580, Csa_6G501950, Csa_5G168860, Csa_5G146200, PIP1-1, Csa_5G580650, Csa_5G146190, Csa_5G457750, Csa_4G192210, Csa_3G345890, Csa_3G149960, Csa_3G816140, Csa_3G826650, Csa_2G049860, Csa_1G004220, Csa_1G072490, Csa_1G043290, Csa_3G826640
Microtubule severing, and Aquaporin-like: KATNA1, Csa_6G523400, Csa_6G501950, Csa_5G168860, Csa_5G146200, PIP1-1, Csa_5G580650, Csa_5G146190, Csa_5G457750, Csa_3G345890, Csa_3G149960, Csa_3G816140, Csa_2G049860, Csa_1G072490, Csa_1G043290
Aquaporin-like, and D-ribulokinase activity: Csa_6G501950, Csa_5G168860, PIP1-1, Csa_5G146190, Csa_5G457750, Csa_3G345890, Csa_3G149960, Csa_3G816140, Csa_2G049860, Csa_1G043290
Mixed, incl. D-ribulokinase activity, and Glycerophospholipid catabolism: Csa_6G501950, PIP1-1, Csa_5G146190, Csa_5G457750, Csa_2G049860
Aquaporin-like: Csa_5G168860, Csa_3G345890, Csa_3G149960, Csa_3G816140, Csa_1G043290
Microtubule severing: KATNA1, Csa_6G523400, Csa_5G146200, Csa_5G580650, Csa_1G072490
Aquaporin-like, and ATPase family AAA domain-containing protein ATAD2-like: Csa_6G042330, Csa_5G162580, Csa_4G192210, Csa_3G826650, Csa_1G004220, Csa_3G826640
Water channel activity, and Monoterpenoid biosynthesis: Csa_6G067980, PIP2-6, Csa_6G405320, PIP1-3, rbcS, Csa_5G613470, Csa_3G739030, Csa_1G066560, PIP2-5, PIP2-4
Mixed, incl. Monoterpenoid biosynthesis, and DnaJ homolog subfamily A member 1/2-like: Csa_5G613470, Csa_3G739030, Csa_1G066560, PIP2-5, PIP2-4
Mixed, incl. Procambium histogenesis, and MEKHLA domain: Csa_3G743400, Csa_3G895630, Csa_2G375190, Csa_2G356610, Csa_2G374630
Macromolecule depalmitoylation, and Glycerophospholipid catabolic process: Csa_6G511810, Csa_5G517860, Csa_5G642170, Csa_4G004780, Csa_4G011780, Csa_3G556210, Csa_2G380030, Csa_1G305760, Csa_1G039220, Csa_1G267270, Csa_1G595800
Protein depalmitoylation, and Glycerophospholipid catabolic process: Csa_4G004780, Csa_4G011780, Csa_3G556210, Csa_2G380030, Csa_1G305760, Csa_1G039220
Mostly uncharacterized, incl. Water channel activity, and Phytepsin: Csa_7G010800, Csa_7G044190, Csa_7G428260, Csa_6G106800, Csa_6G507230, Csa_6G525430, Csa_6G513550, Gl-3, Csa_3G004510, Csa_3G144740, Csa_3G020060, Csa_3G168940, Csa_3G150010, WRKY19, Csa_3G824850, Csa_3G748220, Csa_2G006100, Csa_2G006270, Csa_2G382680, Csa_2G355000, Csa_2G346020, Csa_1G064670, Csa_1G062290, Csa_1G051760, Csa_1G031750, AQUAPORIN, TTG1, TRY, PIP2-2, PIP2-7, PIP1-2
Mostly uncharacterized, incl. Phytepsin, and In StAR and phosphatidylcholine transfer protein: Csa_7G010800, Csa_7G044190, Csa_7G428260, Csa_6G106800, Csa_6G525430, Csa_6G513550, Gl-3, Csa_3G004510, Csa_3G144740, Csa_3G020060, Csa_3G168940, Csa_3G150010, Csa_3G824850, Csa_3G748220, Csa_2G006100, Csa_2G006270, Csa_2G382680, Csa_2G355000, Csa_1G064670, Csa_1G062290, Csa_1G051760, Csa_1G031750, AQUAPORIN, TTG1, TRY, PIP2-2
Mostly uncharacterized, incl. Phytepsin, and Epidermis development: Csa_7G010800, Csa_7G428260, Csa_6G106800, Csa_6G525430, Csa_6G513550, Gl-3, Csa_3G144740, Csa_3G020060, Csa_3G168940, Csa_3G150010, Csa_3G748220, Csa_2G006100, Csa_2G006270, Csa_2G382680, Csa_2G355000, Csa_1G064670, Csa_1G062290, Csa_1G051760, Csa_1G031750, TTG1, PIP2-2
Mixed, incl. In StAR and phosphatidylcholine transfer protein, and WPP domain-containing protein 1/2/3: Csa_7G010800, Csa_7G428260, Csa_6G106800, Csa_6G525430, Csa_3G144740, Csa_3G168940, Csa_3G150010, Csa_2G006100, Csa_2G382680, Csa_2G355000, Csa_1G064670, Csa_1G051760, Csa_1G031750
